A KEGG organism pathway
Organism: Treponema succinifaciens (Prokaryotes > Bacteria > Spirochaetota > Treponema)
The steps and any description are KEGG's general ones. This genome's genes are matched to them by orthology.

Reactions:
- L-Alanine <=> D-Alanine (R00401, EC 5.1.1.1). Catalysed by alanine racemase: Tresu_1256.
- D-Alanine => D-Alanyl-D-alanine. ATP + 2 D-Alanine <=> ADP + Orthophosphate + D-Alanyl-D-alanine (R01150, EC 6.3.2.4). Catalysed by D-alanine-D-alanine ligase: Tresu_0478.
- D-Glutamate => UDP-N-acetylmuramoyl-L-alanyl-D-glutamate. ATP + UDP-N-acetylmuramoyl-L-alanine + D-Glutamate <=> ADP + Orthophosphate + UDP-N-acetylmuramoyl-L-alanyl-D-glutamate (R02783, EC 6.3.2.9). Catalysed by UDP-N-acetylmuramoylalanine--D-glutamate ligase: Tresu_0479.
- L-Glutamate <=> D-Glutamate (R00260, EC 5.1.1.3). Catalysed by glutamate racemase: Tresu_0392.
- meso-2,6-Diaminoheptanedioate => L-Lysine. meso-2,6-Diaminoheptanedioate <=> L-Lysine + CO2 (R00451, EC 4.1.1.20). Catalysed by diaminopimelate decarboxylase: Tresu_0833.

Name of this pathway: D-Amino acid metabolism - Treponema succinifaciens
KEGG pathway tsu00470
Class: Metabolism > Metabolism of other amino acids
